L-serine biosynthesis in Deinococcus peraridilitoris DSM 19664

Class: Amino-acid biosynthesis. Proteins placed by automatic annotation (unreviewed entries).

Sub-pathway: L-serine from 3-phospho-D-glycerate
Step 1 of 3: phosphoglycerate dehydrogenase (EC 1.1.1.95); 2-oxoglutarate reductase (EC 1.1.1.399). Genes: Deipe_0393 (K9ZWG8)
  (2R)-3-phosphoglycerate + NAD(+) = 3-phosphooxypyruvate + NADH + H(+) [RHEA:12641]
  (R)-2-hydroxyglutarate + NAD(+) = 2-oxoglutarate + NADH + H(+) [RHEA:49612]
